One subsystem of Gut microbiome atlas model msp_1640, a genome-scale metabolic model of unclassified Bacteroidales [Alistipes] sp. CAG:831 (metagenomic species pangenome msp_1640): 4 reactions.
The model file names no subsystems; reactions are grouped by the subsystem or pathway that their identifiers have in BiGG, VMH, KEGG or MetaCyc, so a group may be only a fragment of its pathway.

- L-Glutamate <-> D-Glutamate in the cytosol. L-Glutamate racemase (EC 5.1.1.3), no gene assigned.
- ATP + D-Glutamate + UDP-N-acetylmuramoyl-L-alanine -> ADP + Phosphate + H+ + UDP-N-acetylmuramoyl-L-alanyl-D-glutamate in the cytosol. UDP-N-acetylmuramoyl-L-alanine:D-glutamate ligase(ADP-forming) (EC 6.3.2.9), no gene assigned.
- H2O + D-Glutamine -> NH3 + D-Glutamate in the cytosol. D-Glutamine amidohydrolase (EC 3.5.1.2, 3.5.1.35, 3.5.1.38), no gene assigned.
- ATP + L-Alanine + UDP-MurNAc -> ADP + Phosphate + H+ + UDP-N-acetylmuramoyl-L-alanine in the cytosol. UDP-N-acetylmuramate:L-alanine ligase (ADP-forming) (EC 6.3.2.8), no gene assigned.

Subsystem: D-Glutamine and D-glutamate metabolism